A KEGG organism pathway
Organism: Pseudomonas knackmussii (Prokaryotes > Bacteria > other Gammaproteobacteria > Pseudomonas)
Projected from a reference pathway through KEGG orthologs, so not all of it need apply to this organism.

Interactions and regulation (reference wiring, genes placed by orthology)
Key: -> activation, -| inhibition, => induced expression, =| repressed expression, --- binding, -+- dissociation, ..> indirect effect, -/- lost interaction, ... state change.
Orthophosphate is linked to phoR (relation type not given)
phoR -> phoB (phosphorylation)
Nitrate/Nitrite is linked to narX (relation type not given)
narX -> narL (phosphorylation)
narL => narg3/narg1; narY/narH; narJ/PKB_4364 [narJ]; narv3/narv1
Magnesium cation is linked to PKB_1776 [phoQ] (relation type not given)
PKB_1776 [phoQ] -> phoP (phosphorylation)
Polymyxin B is linked to PKB_1776 [phoQ] (relation type not given)
Potassium cation is linked to PKB_5541 [envZ] (relation type not given)
PKB_5541 [envZ] -> ompr3 (phosphorylation)
PKB_1757 [rstB] -> PKB_1756 [rstA] (phosphorylation)
creC -> creB (phosphorylation)
PKB_1669 [cpxR] => PKB_1415 [degP]
csrA/PKB_1603 [csrA] => gacS
gacS -> gacA (phosphorylation)
Copper is linked to PKB_0232 [cusS]/PKB_3443 [cusS] (relation type not given)
PKB_0232 [cusS]/PKB_3443 [cusS] -> czcR/copR/PKB_1727 [cusR] (phosphorylation)
bvgS/PKB_3126 [evgS] -> bvgA (phosphorylation)
L-Noradrenaline/L-Adrenaline -> PKB_4999 [qseC]/PKB_3355 [qseC]
PKB_4999 [qseC]/PKB_3355 [qseC] -> qseb1/qseb3 (phosphorylation)
qseb1/qseb3 => lafA/fliC; fliA/lafS; motC/lafT/motA
Potassium cation -> kdpd1/kdpd3/kdpd5
kdpd1/kdpd3/kdpd5 -> kdpe1/kdpe3 (phosphorylation)
kdpe1/kdpe3 => kdpa1/kdpa3; kdpb1/kdpb3; kdpc1/kdpc3; PKB_1846 [kdpF]
PKB_1405 [tctE] -> tctD (phosphorylation)
tctD => PKB_1400 [tctA]; PKB_1401 [tctB]; PKB_1402 [tctC]
PKB_4471 [pprA] -> PKB_4474 [pprB] (phosphorylation)
PKB_4474 [pprB] => PKB_2052 [fimD]; PKB_4484 [flp]; rcpC group (rcpC, tadZ, tadA, PKB_4482 [cpaC], PKB_4479 [tadB], PKB_4478 [tadC], PKB_4477 [tadD], PKB_4475 [tadG])
Nitrogen is linked to ntrB (relation type not given)
ntrB -> glnG (phosphorylation)
glnG => glnA group (glnA, spuB, puuA, PKB_1628 [glnA], PKB_0131 [glnA], PKB_0142 [glnA], PKB_0520 [glnA], PKB_2193 [glnA], PKB_2320 [glnA])
Succinate/(S)-Malate/L-Aspartate is linked to PKB_0135 [dctB]/PKB_5504 [dctB] (relation type not given)
PKB_0135 [dctB]/PKB_5504 [dctB] -> dctd1/dctd5 (phosphorylation)
dctd1/dctd5 => dctA2
pilS -> the complex of pilR + rpoN (phosphorylation)
the complex of pilR + rpoN => PKB_4741 [pilA]
kinB -> algB (phosphorylation)
algB => algD
L-Noradrenaline/L-Adrenaline is linked to PKB_4999 [qseC]/PKB_3355 [qseC] (relation type not given)
the complex of pilJ + PKB_0432 [chpA] + pilI -> pilG; pilH (phosphorylation)
the complex of cheA/PKB_1686 [cheA]/PKB_0795 [cheA] + aer2 group (aer2, bdlA, pctC, PKB_2161 [aer], PKB_5794 [aer], PKB_2671 [mcp], PKB_3156 [mcp], PKB_3407 [mcp], PKB_0881 [mcp], PKB_0990 [mcp], PKB_1108 [mcp], PKB_1142 [mcp], PKB_1526 [mcp], PKB_1865 [mcp], PKB_0092 [mcp], PKB_0274 [mcp], PKB_0449 [mcp], PKB_0450 [mcp], PKB_0792 [mcp], PKB_0796 [mcp], PKB_2976 [mcp], PKB_3428 [mcp], PKB_4668 [mcp], PKB_4732 [mcp], PKB_5762 [mcp]) + cheW group (cheW, PKB_1691 [cheW], PKB_1692 [cheW], PKB_0797 [cheW]) -> cheY/PKB_0093 [cheY]/PKB_0793 [cheY]; cheB1/cheB2; cheV/PKB_1634 [cheV] (phosphorylation)
cheB1/cheB2 -| aer2 group (demethylation)
cheR2/cheR1/PKB_0798 [cheR] -> aer2 group (methylation)
the complex of PKB_1146 [wspA] + PKB_1147 [wspB]/PKB_1149 [wspD] + PKB_1150 [wspE] -> PKB_1152 [wspR]; cheB3 (phosphorylation)
cheB3 -| PKB_1146 [wspA] (demethylation)
PKB_1152 [wspR] is linked to 3',5'-Cyclic diGMP (relation type not given)
PKB_0432 [chpA] -> chpB (phosphorylation)
chpB -| pilJ (demethylation)
pilK -> pilJ (methylation)
Fe-enterobactin is linked to pfeS (relation type not given)
pfeS -> PKB_1354 [pfeR] (phosphorylation)
PKB_1148 [wspC] -> PKB_1146 [wspA] (methylation)
algZ -> algR/PKB_2434 [algR]/PKB_3173 [algR] (phosphorylation)
algR/PKB_2434 [algR]/PKB_3173 [algR] => algD
PKB_1654 [flrA] => fleS
fleS -> flbD/PKB_2513 [flrC] (phosphorylation)
rpoN => fleS
rpoN => PKB_4863 [aauS]
PKB_4863 [aauS] -> dctd3 (phosphorylation)
dctd3 => gltL; gltK; gltJ; gltI
L-Glutamate is linked to PKB_4863 [aauS] (relation type not given)
PKB_4601 [regB] -> PKB_4600 [regA] (phosphorylation)
PKB_4600 [regA] => PKB_2698 [CYC]; petA; petB; petC; fixn5/fixn1/fixn3; ccoO-2/ccoO2; PKB_2150 [ccoQ]/PKB_2154 [ccoQ]; ccoP2/ccoP; cydA/cioA; cydB/cioB; PKB_2136 [cydX]
PKB_3640 [sagS] -> PKB_3943 [hptB] (phosphorylation)
PKB_3943 [hptB] -> PKB_3944 [hsbR] (phosphorylation)
PKB_3944 [hsbR] -| PKB_3945 [hsbA] (phosphorylation)
PKB_3945 [hsbA] -| PKB_1632 [flgM]/PKB_2520 [flgM]
PKB_1632 [flgM]/PKB_2520 [flgM] -| fliA/lafS
PKB_1826 [two-component system, sensor histidine kinase] -> PKB_3943 [hptB] (phosphorylation)
PKB_2769 [two-component system, sensor histidine kinase] -> PKB_3943 [hptB] (phosphorylation)

Genes
phoR (PKB_5690): Phosphate regulon sensor protein phoR [K07636; EC 2.7.13.3]
phoB (PKB_5689): Phosphate regulon transcriptional regulatory protein phoB [K07657]
PKB_3127: OmpA family protein [K02040]
psts1 (PKB_3486): Phosphate-binding protein pstS [K02040]
psts3 (PKB_5700): phosphate ABC transporter substrate-binding protein [K02040]
PKB_1776: two-component sensor PhoQ [K07637; EC 2.7.13.3]
phoP (PKB_1775): Virulence transcriptional regulatory protein phoP [K07660]
PKB_5541: two-component sensor EnvZ [K07638; EC 2.7.13.3]
ompr3 (PKB_5542): Transcriptional regulatory protein OmpR [K07659]
PKB_1669: two-component response regulator [K07662]
PKB_1757: putative two-component sensor [K07639; EC 2.7.13.3]
PKB_1756: two-component response regulator [K07661]
PKB_1415: putative periplasmic serine endoprotease DegP-like [K04771; EC 3.4.21.107]
creC (PKB_0491): Sensor protein CreC [K07641; EC 2.7.13.3]
creB (PKB_0490): Transcriptional regulatory protein CreB [K07663]
mdtA (PKB_3118): Multidrug resistance protein MdtA [K07799]
mdtB (PKB_3117): Multidrug resistance protein MdtB [K07788]
arnb3 (PKB_4719): UDP-4-amino-4-deoxy-L-arabinose--oxoglutarateaminotransferase [K07806; EC 2.6.1.87]
PKB_0232: heavy metal sensor Signal transduction histidine kinase (STHK) [K07644; EC 2.7.13.3]
PKB_3443: putative two-component sensor [K07644; EC 2.7.13.3]
czcR (PKB_0233): Transcriptional activator protein CzcR [K07665]
PKB_1727: hypothetical protein [K07665]
copR (PKB_3442): Transcriptional activator protein CopR [K07665]
PKB_4999: two-component regulator system signal sensor kinase PmrB [K07645; EC 2.7.13.3]
PKB_3355: integral membrane sensor signal transduction histidine kinase [K07645; EC 2.7.13.3]
qseb1 (PKB_3354): Transcriptional regulatory protein qseB [K07666]
qseb3 (PKB_4998): Transcriptional regulatory protein qseB [K07666]
lafA (PKB_2541): Flagellar filament 33 kDa core protein [K02406]
fliC (PKB_1649): A-type flagellin [K02406]
fliA (PKB_1683): RNA polymerase sigma factor for flagellar operon [K02405]
lafS (PKB_2536): RNA polymerase sigma factor rpoD [K02405]
motC (PKB_1688): flagellar motor protein [K02556]
lafT (PKB_2537): Chemotaxis protein lafT [K02556]
motA (PKB_5266): Motility protein A [K02556]
kdpd1 (PKB_1850): two-component sensor KdpD [K07646; EC 2.7.13.3]
kdpd3 (PKB_1851): two-component sensor KdpD sensory kinase [K07646; EC 2.7.13.3]
kdpd5 (PKB_3065): Sensor protein KdpD [K07646; EC 2.7.13.3]
kdpe1 (PKB_1852): KDP operon transcriptional regulatory protein KdpE [K07667]
kdpe3 (PKB_3066): KDP operon transcriptional regulatory protein KdpE [K07667]
kdpa1 (PKB_1847): Potassium-transporting ATPase A chain [K01546]
kdpa3 (PKB_3062): Potassium-transporting ATPase A chain [K01546]
kdpb1 (PKB_1848): Potassium-transporting ATPase B chain [K01547; EC 7.2.2.6]
kdpb3 (PKB_3063): Potassium-transporting ATPase B chain [K01547; EC 7.2.2.6]
kdpc1 (PKB_1849): Potassium-transporting ATPase C chain [K01548]
kdpc3 (PKB_3064): Potassium-transporting ATPase C chain [K01548]
PKB_1846: hypothetical membrane protein [K01545]
PKB_1405: integral membrane sensor signal transduction histidine kinase [K07649; EC 2.7.13.3]
tctD (PKB_1404): Transcriptional regulatory protein tctD [K07774]
PKB_1400: hypothetical protein [K07793]
PKB_1401: hypothetical protein [K07794]
PKB_1402: tricarboxylate transport protein TctC, putative [K07795]
PKB_0070: hypothetical protein [K02259; EC 1.17.99.9]
dnaA (PKB_0001): Chromosomal replication initiator protein DnaA [K02313]
PKB_1342: hypothetical protein [K14205; EC 2.3.2.3]
oprd3 (PKB_1378): Porin D [K18093; EC 3.4.21.-]
oprd9 (PKB_3022): Porin D [K18093; EC 3.4.21.-]
oprd13 (PKB_5062): Porin D [K18093; EC 3.4.21.-]
oprd7 (PKB_2956): Porin D [K18093; EC 3.4.21.-]
oprd11 (PKB_4305): Porin D [K18093; EC 3.4.21.-]
PKB_1066: peptidase M15D, VanX D-ala-D-ala dipeptidase [K08641; EC 3.4.13.22]
vanX (PKB_5123): D-alanyl-D-alanine dipeptidase [K08641; EC 3.4.13.22]
pfeS (PKB_1355): Sensor protein pfeS [K19609; EC 2.7.13.3]
PKB_1354: two-component response regulator [K19610]
algZ (PKB_0303): alginate biosynthesis protein AlgZ/FimS [K08082; EC 2.7.13.3]
algR (PKB_0304): Positive alginate biosynthesis regulatory protein [K08083]
PKB_2434: hypothetical protein [K08083]
PKB_3173: hypothetical protein [K08083]
algD (PKB_0968): GDP-mannose 6-dehydrogenase [K00066; EC 1.1.1.132]
narX (PKB_0977): two-component sensor NarX [K07673; EC 2.7.13.3]
narL (PKB_0976): Nitrate/nitrite response regulator protein NarL [K07684]
narg3 (PKB_4362): Respiratory nitrate reductase 1 alpha chain [K00370; EC 1.7.5.1, 1.7.99.-]
narg1 (PKB_0980): Respiratory nitrate reductase 1 alpha chain [K00370; EC 1.7.5.1, 1.7.99.-]
narY (PKB_4363): Respiratory nitrate reductase 2 beta chain [K00371; EC 1.7.5.1, 1.7.99.-]
narH (PKB_0981): Respiratory nitrate reductase 1 beta chain [K00371; EC 1.7.5.1, 1.7.99.-]
narv3 (PKB_4365): Respiratory nitrate reductase 2 gamma chain [K00374; EC 1.7.5.1, 1.7.99.-]
narv1 (PKB_0983): Respiratory nitrate reductase 2 gamma chain [K00374; EC 1.7.5.1, 1.7.99.-]
PKB_4364: respiratory nitrate reductase chaperone NarJ [K00373]
narJ (PKB_0982): respiratory nitrate reductase delta chain [K00373]
PKB_1107: putative two-component response regulator [K07687]
PKB_3714: transcriptional regulator [K07687]
gacS (PKB_1353): Sensor protein gacS [K07678; EC 2.7.13.3]
gacA (PKB_3288): Response regulator gacA [K07689]
PKB_1603: hypothetical protein [K03563]
csrA (PKB_5052): Carbon storage regulator homolog [K03563]
PKB_3126: hypothetical protein [K07679; EC 2.7.13.3]
bvgS (PKB_3820): Virulence sensor protein BvgS [K07679; EC 2.7.13.3]
bvgA (PKB_3821): Virulence factors putative positive transcription regulator BvgA [K07690]
PKB_4956: hypothetical protein [K07688]
PKB_4471: sensory box histidine kinase [K27076; EC 2.7.13.3]
PKB_4474: two-component response regulator, PprB [K27077]
PKB_2052: outer membrane usher protein [K07347]
PKB_4484: hypothetical protein [K02651]
rcpC (PKB_4483): RcpC [K02279]
PKB_4482: putative type II secretion system protein [K02280]
tadZ (PKB_4481): protein TadZ [K02282]
tadA (PKB_4480): TadA ATPase [K02283; EC 7.4.2.8]
PKB_4479: hypothetical protein [K12510]
PKB_4478: TadC [K12511]
PKB_4477: TPR repeat-containing protein [K27079]
PKB_4475: hypothetical membrane protein [K27080]
glnD (PKB_1216): [Protein-PII] uridylyltransferase [K00990; EC 2.7.7.59]
ntrB (PKB_5415): Nitrogen regulation protein ntrB [K07708; EC 2.7.13.3]
glnG (PKB_5416): Nitrogen regulation protein NR(I) [K07712]
PKB_1628: hypothetical protein [K01915; EC 6.3.1.2]
PKB_0131: putative glutamine synthetase [K01915; EC 6.3.1.2]
PKB_0142: L-glutamine synthetase [K01915; EC 6.3.1.2]
PKB_0520: glutamine synthetase [K01915; EC 6.3.1.2]
PKB_2193: glutamine synthetase [K01915; EC 6.3.1.2]
PKB_2320: glutamine synthetase [K01915; EC 6.3.1.2]
glnA (PKB_5411): Glutamine synthetase [K01915; EC 6.3.1.2]
spuB (PKB_5594): glutamine synthetase [K01915; EC 6.3.1.2]
puuA (PKB_5596): Gamma-glutamylputrescine synthetase PuuA [K01915; EC 6.3.1.2]
fada9 (PKB_4245): 3-ketoacyl-CoA thiolase [K00626; EC 2.3.1.9]
paaj3 (PKB_4258): 3-oxoadipyl-CoA/3-oxo-5,6-dehydrosuberyl-CoAthiolase [K00626; EC 2.3.1.9]
fada1 (PKB_1919): Putative acyltransferase [K00626; EC 2.3.1.9]
PKB_3133: putative acetyl-CoA acetyltransferase [K00626; EC 2.3.1.9]
atob3 (PKB_4955): Acetyl-CoA acetyltransferase [K00626; EC 2.3.1.9]
atob1 (PKB_2842): Acetyl-CoA acetyltransferase [K00626; EC 2.3.1.9]
fadI (PKB_5110): 3-ketoacyl-CoA thiolase [K00626; EC 2.3.1.9]
catF (PKB_4386): Beta-ketoadipyl-CoA thiolase [K00626; EC 2.3.1.9]
thlA (PKB_4656): Acetyl-CoA acetyltransferase [K00626; EC 2.3.1.9]
PKB_0135: putative two-component sensor [K10125; EC 2.7.13.3]
PKB_5504: hypothetical protein [K10125; EC 2.7.13.3]
dctd1 (PKB_0134): C4-dicarboxylate transport transcriptional regulatory protein dctD [K10126]
dctd5 (PKB_5505): C4-dicarboxylate transport transcriptional regulatory protein dctD [K10126]
dctA2 (PKB_1778): C4-dicarboxylate transport protein 2 [K11103]
pilS (PKB_4786): Sensor protein pilS [K02668; EC 2.7.13.3]
pilR (PKB_4787): Type 4 fimbriae expression regulatory protein pilR [K02667]
rpoN (PKB_4572): RNA polymerase sigma-54 factor [K03092]
PKB_4741: hypothetical protein [K02650]
kinB (PKB_5804): Alginate biosynthesis sensor protein kinB [K11383; EC 2.7.13.3]
algB (PKB_5803): Alginate biosynthesis transcriptional regulatory protein AlgB [K11384]
cheR2 (PKB_0097): Chemotaxis protein methyltransferase 2 [K00575; EC 2.1.1.80]
cheR1 (PKB_1635): Chemotaxis protein methyltransferase 1 [K00575; EC 2.1.1.80]
PKB_0798: methylase of chemotaxis methyl-accepting protein [K00575; EC 2.1.1.80]
PKB_2671: Methyl-accepting chemotaxis protein mcpC [K03406]
PKB_3156: chemotaxis sensory transducer [K03406]
PKB_3407: putative chemotaxis transducer [K03406]
PKB_0881: methyl-accepting chemotaxis sensory transducer [K03406]
PKB_0990: hypothetical protein [K03406]
PKB_1108: hypothetical protein [K03406]
PKB_1142: putative methyl-accepting chemotaxis protein [K03406]
PKB_1526: chemotaxis transducer [K03406]
PKB_1865: hypothetical protein [K03406]
PKB_0092: hypothetical protein [K03406]
aer2 (PKB_0096): aerotaxis transducer [K03406]
PKB_0274: methyl-accepting chemotaxis protein [K03406]
bdlA (PKB_1724): Biofilm dispersion protein BdlA [K03406]
PKB_0449: methyl-accepting chemotaxis protein [K03406]
PKB_0450: methyl-accepting chemotaxis sensory transducer [K03406]
PKB_0792: methyl-accepting chemotaxis protein [K03406]
PKB_0796: methyl-accepting chemotaxis sensory transducer [K03406]
PKB_2976: Methyl-accepting chemotaxis protein [K03406]
PKB_3428: methyl-accepting chemotaxis protein [K03406]
pctC (PKB_4485): chemotactic transducer PctC [K03406]
PKB_4668: chemotaxis transducer [K03406]
PKB_4732: hypothetical protein [K03406]
PKB_5762: methyl-accepting chemotaxis protein [K03406]
PKB_2161: aerotaxis receptor [K03776]
PKB_5794: methyl-accepting chemotaxis protein [K03776]
PKB_1691: putative CheW domain-containing protein [K03408]
PKB_1692: chemotaxis protein CheW [K03408]
cheW (PKB_0095): Chemotaxis protein CheW [K03408]
PKB_0797: chemotaxis signal transduction protein [K03408]
PKB_1686: CheA signal transduction histidine kinase [K03407; EC 2.7.13.3]
cheA (PKB_0094): Chemotaxis protein CheA [K03407; EC 2.7.13.3]
PKB_0795: chemotaxis protein histidine kinase-like protein [K03407; EC 2.7.13.3]
cheY (PKB_1684): Chemotaxis protein CheY [K03413]
PKB_0093: two-component response regulator [K03413]
PKB_0793: response regulator with CheY-like receiver,AAA-type ATPase, and DNA-binding domains [K03413]
cheB1 (PKB_1687): Chemotaxis response regulator protein-glutamate methylesterase of group 1 operon [K03412; EC 3.1.1.61, 3.5.1.44]
cheB2 (PKB_0099): Chemotaxis response regulator protein-glutamate methylesterase of group 2 operon [K03412; EC 3.1.1.61, 3.5.1.44]
cheB2 (PKB_0800): Chemotaxis response regulator protein-glutamate methylesterase of group 2 operon [K03412; EC 3.1.1.61, 3.5.1.44]
cheV (PKB_3797): chemotaxis protein CheV [K03415]
PKB_1634: chemotaxis protein [K03415]
pilK (PKB_0431): methyltransferase PilK [K02661]
pilJ (PKB_0430): Protein pilJ [K02660]
pilI (PKB_0429): Protein PilI [K02659]
PKB_0432: ChpA [K06596]
pilG (PKB_0427): Protein pilG [K02657]
pilH (PKB_0428): Protein pilH [K02658]
chpB (PKB_0434): protein-glutamate methylesterase CheB [K06597]
PKB_0435: putative CheW protein [K06598]
PKB_1148: methylase of chemotaxis methyl-accepting protein [K13486]
PKB_1146: putative chemotaxis transducer [K13487]
PKB_1147: hypothetical protein [K13488]
PKB_1149: chemotaxis signal transduction protein [K13489]
PKB_1150: chemotaxis sensor/effector fusion protein [K13490]
cheB3 (PKB_1151): Chemotaxis response regulator protein-glutamate methylesterase of group 3 operon [K13491; EC 3.1.1.61]
PKB_1152: two-component response regulator [K11444; EC 2.7.7.65]
PKB_2299: response regulator receiver protein [K14987]
PKB_1654: transcriptional regulator FleQ [K10941]
fleS (PKB_1655): two-component sensor [K10942; EC 2.7.13.3]
flbD (PKB_1656): Transcriptional regulatory protein flbD [K10943]
PKB_2513: two component, sigma54 specific, Fis family transcriptional regulator [K10943]
PKB_4863: two-component sensor [K17060; EC 2.7.13.3]
dctd3 (PKB_4864): C4-dicarboxylate transport transcriptional regulatory protein dctD [K17061]
gltL (PKB_4862): Glutamate/aspartate transport ATP-binding protein GltL [K10004; EC 7.4.2.1]
gltK (PKB_4861): Glutamate/aspartate transport system permease protein gltK [K10002]
gltJ (PKB_4860): Glutamate/aspartate transport system permease protein gltJ [K10003]
gltI (PKB_4859): Glutamate/aspartate periplasmic-binding protein [K10001]
PKB_4447: cAMP-binding protein [K10914]
vfr (PKB_4779): Cyclic AMP receptor-like protein [K10914]
PKB_5608: hypothetical protein [K10914]
glsA (PKB_2254): Glutaminase [K01425; EC 3.5.1.2]
PKB_4601: integral membrane sensor signal transduction histidine kinase [K15011; EC 2.7.13.3]
PKB_4600: response regulator consisting of a CheY-like receiver domain and a Fis-type HTH domain [K15012]
petA (PKB_4539): Ubiquinol-cytochrome c reductase iron-sulfur subunit [K00411; EC 7.1.1.8]
petB (PKB_4538): Cytochrome b [K00412]
petC (PKB_4537): Cytochrome c1 [K00413]
PKB_2698: hypothetical protein [K08738]
fixn5 (PKB_4359): Cytochrome c oxidase subunit 1 homolog,bacteroid [K00404; EC 7.1.1.9]
fixn1 (PKB_2152): Cytochrome c oxidase subunit 1 homolog,bacteroid [K00404; EC 7.1.1.9]
fixn3 (PKB_2156): Cytochrome c oxidase subunit 1 homolog,bacteroid [K00404; EC 7.1.1.9]
ccoO-2 (PKB_2151): cbb3-type cytochrome c oxidase subunit II [K00405]
ccoO2 (PKB_2155): cbb3-type cytochrome C oxidase subunit II [K00405]
PKB_2150: hypothetical membrane protein [K00407]
PKB_2154: hypothetical membrane protein [K00407]
ccoP2 (PKB_2149): Cbb3-type cytochrome c oxidase subunit CcoP2 [K00406]
ccoP (PKB_2153): Cbb3-type cytochrome c oxidase subunit CcoP [K00406]
cydA (PKB_2138): Cytochrome d ubiquinol oxidase subunit 1 [K00425; EC 7.1.1.7]
cioA (PKB_5103): cyanide insensitive terminal oxidase [K00425; EC 7.1.1.7]
cydB (PKB_2137): Cytochrome d ubiquinol oxidase subunit 2 [K00426; EC 7.1.1.7]
cioB (PKB_5102): cyanide insensitive terminal oxidase [K00426; EC 7.1.1.7]
PKB_2136: hypothetical membrane protein [K00424; EC 7.1.1.7]
PKB_5288: hypothetical protein [K12340]
PKB_2959: outer membrane protein [K12340]
PKB_3973: hypothetical protein [K19620]
PKB_1184: periplasmic protein involved in polysaccharide export [K01991]
PKB_2751: polysaccharide biosynthesis/export protein [K01991]
pt (PKB_3749): phosphotyrosine protein phosphatase [K25307; EC 3.1.3.48]
PKB_1196: protein-tyrosine-phosphatase [K25307; EC 3.1.3.48]
wzc (PKB_1195): Tyrosine-protein kinase wzc [K16692; EC 2.7.10.3]
wecB (PKB_1618): UDP-N-acetylglucosamine 2-epimerase [K01791; EC 5.1.3.14]
PKB_3640: sensor histidine kinase/response regulator [K20973; EC 2.7.13.3]
PKB_1826: putative sensor/response regulator hybrid [K20974; EC 2.7.13.3]
PKB_2769: putative two-component sensor [K20975; EC 2.7.13.3]
PKB_3943: hypothetical protein [K20976]
PKB_3944: two-component response regulator [K20977]
PKB_3945: Conserved hypothetical protein [K20978]
PKB_1632: hypothetical protein [K02398]
PKB_2520: hypothetical protein [K02398]

Name of this pathway: Two-component system - Pseudomonas knackmussii
KEGG pathway pkc02020
Class: Environmental Information Processing > Signal transduction

Two-component signal transduction systems enable bacteria to sense, respond, and adapt to changes in their environment or in their intracellular state. Each two-component system consists of a sensor protein-histidine kinase (HK) and a response regulator (RR). In the prototypical two-component pathway, the sensor HK phosphorylates its own conserved His residue in response to a signal(s) in the environment. Subsequently, the phosphoryl group of HK is transferred onto a specific Asp residue on the RR. The activated RR can then effect changes in cellular physiology, often by regulating gene expression. Two-component pathways thus often enable cells to sense and respond to stimuli by inducing changes in transcription.
